Amino sugar and nucleotide sugar metabolism - Borrelia turdi
KEGG pathway btud00520
Organism: Borrelia turdi (Prokaryotes > Bacteria > Spirochaetota > Borreliella)
The steps and any description are KEGG's general ones. This genome's genes are matched to them by orthology.
Only part of this genome's gene assignments is listed here.
Class: Metabolism > Glycan biosynthesis and metabolism

## Reactions
* UDP-N-acetyl-alpha-D-glucosamine => UDP-N-acetyl-3-(1-carboxyvinyl)-D-glucosamine. Phosphoenolpyruvate + UDP-N-acetyl-alpha-D-glucosamine <=> UDP-N-acetyl-3-(1-carboxyvinyl)-D-glucosamine + Orthophosphate (R00660, EC 2.5.1.7). Catalysed by UDP-N-acetylglucosamine 1-carboxyvinyltransferase: murA (QIA31_02885).
* UDP-N-acetyl-3-(1-carboxyvinyl)-D-glucosamine => UDP-N-acetylmuramate. UDP-N-acetylmuramate + NAD+ <=> UDP-N-acetyl-3-(1-carboxyvinyl)-D-glucosamine + NADH + H+ (R03191, EC 1.3.1.98). Catalysed by UDP-N-acetylmuramate dehydrogenase: murB (QIA31_03495).
* UDP-N-acetyl-3-(1-carboxyvinyl)-D-glucosamine => UDP-N-acetylmuramate. UDP-N-acetylmuramate + NADP+ <=> UDP-N-acetyl-3-(1-carboxyvinyl)-D-glucosamine + NADPH + H+ (R03192, EC 1.3.1.98). Catalysed by UDP-N-acetylmuramate dehydrogenase: murB.
* D-Fructose 6-phosphate <=> D-Mannose 6-phosphate. D-Mannose 6-phosphate <=> D-Fructose 6-phosphate (R00772, EC 5.3.1.8). Catalysed by mannose-6-phosphate isomerase: manA (QIA31_02525).
* D-Glucosamine 6-phosphate => D-Fructose 6-phosphate. D-Glucosamine 6-phosphate + H2O <=> D-Fructose 6-phosphate + Ammonia (R00765, EC 3.5.99.6). Catalysed by glucosamine-6-phosphate deaminase: nagB (QIA31_01260).
* N-Acetyl-D-glucosamine 6-phosphate => D-Glucosamine 6-phosphate. N-Acetyl-D-glucosamine 6-phosphate + H2O <=> D-Glucosamine 6-phosphate + Acetate (R02059, EC 3.5.1.25). Catalysed by N-acetylglucosamine-6-phosphate deacetylase: nagA (QIA31_01255).
* N-Acetyl-D-glucosamine => N-Acetyl-D-glucosamine 6-phosphate. Protein N(pi)-phospho-L-histidine + N-Acetyl-D-glucosamine <=> Protein histidine + N-Acetyl-D-glucosamine 6-phosphate (R05199, EC 2.7.1.193). Catalysed by sugar PTS system EIIA component: crr (QIA31_03295).
* Chitobiose => N-Acetyl-D-glucosamine. Chitobiose + H2O <=> 2 N-Acetyl-D-glucosamine (R00022, EC 3.2.1.52). Catalysed by beta-N-acetylhexosaminidase: QIA31_00540.
* N-Acetylmuramate => N-Acetylmuramic acid 6-phosphate. N-Acetylmuramate + Protein N(pi)-phospho-L-histidine <=> N-Acetylmuramic acid 6-phosphate + Protein histidine (R08559, EC 2.7.1.192). Catalysed by sugar PTS system EIIA component: crr.
* D-Glucose => alpha-D-Glucose 6-phosphate. Protein N(pi)-phospho-L-histidine + D-Glucose <=> Protein histidine + alpha-D-Glucose 6-phosphate (R02738, EC 2.7.1.199). Catalysed by sugar PTS system EIIA component: crr; maltose/glucose PTS system EIICB component: QIA31_00150.
